Pathway: Cyanoamino acid metabolism - Chryseobacterium nepalense
KEGG pathway cnp00460
Organism: Chryseobacterium nepalense (Prokaryotes > Bacteria > Bacteroidota > Chryseobacterium)
Genes are placed on KEGG's reference pathway by orthology. The organism may not use every step.
Class: Metabolism > Metabolism of other amino acids

Reactions
  L-Asparagine => L-Aspartate. L-Asparagine + H2O <=> L-Aspartate + Ammonia (R00485, EC 3.5.1.1). Catalysed by L-asparaginase: M0D58_07270; L-asparaginase / beta-aspartyl-peptidase: M0D58_03785.
  3-Cyano-L-alanine => gamma-Glutamyl-beta-cyanoalanine. 3-Cyano-L-alanine + L-Glutamate <=> gamma-Glutamyl-beta-cyanoalanine + H2O (R03970, EC 2.3.2.2). Catalysed by gamma-glutamyltranspeptidase / glutathione hydrolase: ggt (M0D58_17925).
  3-Aminopropiononitrile => gamma-Glutamyl-beta-aminopropiononitrile. 3-Aminopropiononitrile + L-Glutamate <=> gamma-Glutamyl-beta-aminopropiononitrile + H2O (R03971, EC 2.3.2.2). Catalysed by gamma-glutamyltranspeptidase / glutathione hydrolase: ggt.
  Dhurrin => (S)-4-Hydroxymandelonitrile. Dhurrin + H2O <=> (S)-4-Hydroxymandelonitrile + beta-D-Glucose (R10035, EC 3.2.1.21). Catalysed by beta-glucosidase: M0D58_01405, M0D58_01625, bglX (M0D58_01990), bglX (M0D58_04915), M0D58_05535, M0D58_05750.
  Glycine <=> L-Serine. 5,10-Methylenetetrahydrofolate + Glycine + H2O <=> Tetrahydrofolate + L-Serine (R00945, EC 2.1.2.1). Catalysed by glycine hydroxymethyltransferase: M0D58_15400.
  Prunasin => Mandelonitrile. Prunasin + H2O <=> Mandelonitrile + D-Glucose (R02558, EC 3.2.1.21). Catalysed by beta-glucosidase: M0D58_01405, M0D58_01625, bglX, M0D58_05535, M0D58_05750.
  Amygdalin => Prunasin. Prunasin + D-Glucose <=> Amygdalin + H2O (R02985, EC 3.2.1.21). Catalysed by beta-glucosidase: M0D58_01405, M0D58_01625, bglX, M0D58_05535, M0D58_05750.
  Lotaustralin => (2R)-2-Hydroxy-2-methylbutanenitrile. Lotaustralin + H2O <=> (2R)-2-Hydroxy-2-methylbutanenitrile + beta-D-Glucose (R10039, EC 3.2.1.21). Catalysed by beta-glucosidase: M0D58_01405, M0D58_01625, bglX, M0D58_05535, M0D58_05750.
  Linamarin => Acetone cyanohydrin. Linamarin + H2O <=> Acetone cyanohydrin + beta-D-Glucose (R10040, EC 3.2.1.21). Catalysed by beta-glucosidase: M0D58_01405, M0D58_01625, bglX, M0D58_05535, M0D58_05750.

Compounds on the reference map, across all species
Ammonia; Glycine; L-Aspartate; L-Serine; L-Phenylalanine; L-Tyrosine; L-Cysteine; L-Asparagine; L-Valine; Glutamate; L-Isoleucine; Formamide; Mandelonitrile; Prunasin; Hydrogen cyanide; Alanine; Linamarin; 3-Cyano-L-alanine; Acetone cyanohydrin; N-Hydroxy-L-tyrosine; (E)-2-Methylpropanal oxime; (S)-4-Hydroxymandelonitrile; (E)-4-Hydroxyphenylacetaldoxime; Dhurrin; 3-Aminopropiononitrile; gamma-Glutamyl-beta-cyanoalanine; alpha-Aminopropiononitrile; gamma-Amino-gamma-cyanobutanoate; gamma-Glutamyl-beta-aminopropiononitrile; Amygdalin; Lotaustralin; N,N-Dihydroxy-L-tyrosine; Phenylacetonitrile; (Z)-Phenylacetaldehyde oxime; (2R)-2-Hydroxy-2-methylbutanenitrile; (E)-2-Methylbutanal oxime; N-Hydroxy-L-phenylalanine; (E)-Phenylacetaldoxime; N,N-Dihydroxy-L-phenylalanine; N-Hydroxy-L-isoleucine; N,N-Dihydroxy-L-isoleucine; (Z)-2-Methylbutanal oxime; N-Hydroxy-L-valine; N,N-Dihydroxy-L-valine; (Z)-2-Methylpropanal oxime

Related pathways
  Alanine, aspartate and glutamate metabolism; Glycine, serine and threonine metabolism; Cysteine and methionine metabolism; Valine, leucine and isoleucine biosynthesis; Tyrosine metabolism; Phenylalanine metabolism; beta-Alanine metabolism; Selenocompound metabolism; D-Amino acid metabolism; Glutathione metabolism; Nitrogen metabolism
